RNA biosynthesis > RNA polymerase II-dependent transcription > transcription co-activation > TAF module shared with SAGA/TFIId complexes > component TAF9
Tarenaya hassleriana, MapMan bin assignment (PLAZA 5.0)

Identifier: 15.3.4.1.3
Parent bin: RNA biosynthesis > RNA polymerase II-dependent transcription > transcription co-activation > TAF module shared with SAGA/TFIId complexes

Genes assigned to this bin (1):
- THA.LOC104810368
